# Nitrotoluene degradation - Roseovarius rhodophyticola
KEGG pathway rrl00633
Organism: Roseovarius rhodophyticola (Prokaryotes > Bacteria > Alphaproteobacteria > Roseovarius)
The steps and any description are KEGG's general ones. This genome's genes are matched to them by orthology.
Only part of this genome's gene assignments is listed here.
Class: Metabolism > Xenobiotics biodegradation and metabolism

## Reactions
2,4-Diamino-6-nitrotoluene <=> 2,4-Diamino-6-hydroxylaminotoluene (R08034, EC 1.2.7.1). Catalysed by pyruvate ferredoxin oxidoreductase alpha subunit: RZS32_002800; pyruvate ferredoxin oxidoreductase beta subunit: RZS32_002790.
